Organism: Cutibacterium granulosum DSM 20700. Proteins placed by automatic annotation (unreviewed entries).

Member: trehalose-phosphatase (EC 3.1.3.12). Genes: H641_00557 (U1FGN5)
  alpha,alpha-trehalose 6-phosphate + H2O = alpha,alpha-trehalose + phosphate [RHEA:23420]

Pathway: trehalose biosynthesis (glycan biosynthesis) in Cutibacterium granulosum DSM 20700.
